L-arginine degradation via ADI pathway in Mycolicibacterium tokaiense

Class: Amino-acid degradation. Proteins placed by automatic annotation (unreviewed entries).

Sub-pathway: carbamoyl phosphate from L-arginine
Step 1 of 2: arginine deiminase (EC 3.5.3.6). Genes: arcA_1 (NCTC10821_01937, A0A378TEX1), arcA_2 (NCTC10821_05926, A0A378TQ60)
  L-arginine + H2O = L-citrulline + NH4(+) [RHEA:19597]
